Redox homeostasis > tocopherol biosynthesis > tocopherol cyclase (VTE1/TC)
Trochodendron aralioides, MapMan bin assignment (PLAZA 5.0)

Identifier: 10.6.5
Parent bin: Redox homeostasis > tocopherol biosynthesis

Genes assigned to this bin (1):
- TAR624G0168
